Organism: Helianthus annuus
Source: MapMan bin assignment (PLAZA 5.0)

Genes assigned to this bin (5):
HanXRQChr05g0159891, HanXRQChr16g0498321, HanXRQChr03g0074051, HanXRQChr13g0408161, HanXRQChr10g0279181

MapMan bin: Chromatin organisation > chromatin structure > structure modulation > regulatory factor (DEK)
Identifier: 12.1.4.1
Parent bin: Chromatin organisation > chromatin structure > structure modulation
